Bacterial chemotaxis - Hydrogenophaga crassostreae
KEGG pathway hyl02030
Organism: Hydrogenophaga crassostreae (Prokaryotes > Bacteria > Betaproteobacteria > Hydrogenophaga)
Genes are placed on KEGG's reference pathway by orthology. The organism may not use every step.
Only part of this genome's gene assignments is listed here.
Class: Cellular Processes > Cell motility

[Interactions and regulation (reference wiring, genes placed by orthology)]
  LPB072_04405 [cheA] activates LPB072_04410 [cheY]/LPB072_04555 [cheY], LPB072_04390 [cheB] and LPB072_17640 [cheV] by phosphorylation.
  LPB072_04390 [cheB] activates and inhibits LPB072_02545 [mcp] group (LPB072_02545 [mcp], LPB072_22780 [mcp], LPB072_22785 [mcp], LPB072_22795 [mcp]) and LPB072_22775 [aer] by demethylation.
  LPB072_22775 [aer] activates the complex of LPB072_22790 [cheW]/LPB072_22805 [cheW] + LPB072_04405 [cheA].
  LPB072_02545 [mcp] group activates the complex of LPB072_22790 [cheW]/LPB072_22805 [cheW] + LPB072_04405 [cheA].
  LPB072_04395 [cheD] activates LPB072_02545 [mcp] group and LPB072_22775 [aer].
  LPB072_04400 [cheR] activates and inhibits LPB072_02545 [mcp] group and LPB072_22775 [aer] by methylation.
  D-Ribose activates LPB072_03525 [rbsB]/LPB072_21065 [rbsB].
  Dipeptide activates LPB072_17020 [dppA].

[Genes]
  LPB072_04400: chemotaxis protein CheR [K00575; EC 2.1.1.80]
  LPB072_04545: flagellar motor stator protein MotA [K02556]
  LPB072_14665: chemotaxis protein MotA [K02556]
  LPB072_14670: hypothetical protein [K02557]
  LPB072_02545: hypothetical protein [K03406]
  LPB072_22780: methyl-accepting chemotaxis protein [K03406]
  LPB072_22785: chemotaxis protein [K03406]
  LPB072_22795: hypothetical protein [K03406]
  LPB072_04405: chemotaxis protein CheA [K03407; EC 2.7.13.3]
  LPB072_22790: chemotaxis protein CheW [K03408]
  LPB072_22805: chemotaxis protein CheW [K03408]
  LPB072_04395: chemotaxis protein CheD [K03411; EC 3.5.1.44]
  LPB072_04390: chemotaxis response regulator protein-glutamate methylesterase [K03412; EC 3.1.1.61, 3.5.1.44]
  LPB072_04410: response regulator [K03413]
  LPB072_04555: two-component system response regulator [K03413]
  LPB072_17640: chemotaxis protein CheV [K03415]
  LPB072_22775: chemotaxis protein [K03776]
  LPB072_03525: hypothetical protein [K10439]
  LPB072_21065: LacI family transcriptional regulator [K10439]
  LPB072_17020: ABC transporter substrate-binding protein [K12368]
